AGORA2 Campylobacter upsaliensis RM3195: Inositol phosphate metabolism
Organism: Campylobacter upsaliensis RM3195
4 reactions and 4 genes.

reaction | equation | compartment | EC | gene rule | PMID
1-Phosphatidyl-1D-Myo-Inositol-3, 4-Bisphosphate 4-Phosphohydrolase | Water + 1-phosphatidyl-1D-myo-inositol 3,4-bisphosphate(5-) → 1-phosphatidyl-1D-myo-inositol 3-phosphate(3-) + hydrogenphosphate | cytosol | 3.1.3.66 | CUP_RS04795 | -
Inositol-1, 4, 5-Trisphosphate 3-Kinase | ATP + 1D-myo-inositol 1,4,5-trisphosphate(6-) → ADP + proton + 1D-myo-inositol 1,3,4,5-tetrakisphosphate(8-) | cytosol | - | WP_004274892.1 or CUP_RS01070 | -
Inositol-3, 4-Bisphosphate 4-Phosphatase | Water + 1D-myo-Inositol 3,4-bisphosphate → 1D-myo-inositol 3-phosphate(2-) + hydrogenphosphate | cytosol | 3.1.3.66 | CUP_RS04795 | -
myo-Inositol-hexakisphosphate 6-phosphohydrolase | Water + myo-inositol hexakisphosphate(12-) ⇌ myo-inositol 1,3,4,5,6-pentakisphosphate(10-) + hydrogenphosphate | cytosol | - | CUP_RS00885 | -

Genes: CUP_RS04795, WP_004274892.1, CUP_RS01070, CUP_RS00885